# nephrotic syndrome type 7

Organism: Mus musculus
Source: Rat Genome Database disease ontology annotations
Evidence codes: ISO sequence orthology

A familial nephrotic syndrome characterized by onset in the first decade of life of progressive renal disease with proteinuria and membranoproliferative glomerulonephritis that has material basis in homozygous or compound heterozygous mutation in the DGKE gene on chromosome 17q22.

Genes annotated directly (1):
- Dgke (diacylglycerol kinase, epsilon): ISO from OMIM; ISO from ClinVar PMID:19329342

Identifier: DOID:0080388
Synonyms: Ig-mediated membranoproliferative glomerulonephritis; Ig-mediated MPGN; immunoglobulin-mediated membranoproliferative glomerulonephritis; immunoglobulin-mediated MPGN; nephrotic syndrome type 7, with membranoproliferative glomerulonephritis; NPHS7
Parent terms: is a autosomal recessive disease; is a familial nephrotic syndrome; is a membranoproliferative glomerulonephritis
